Coenzyme metabolism > phylloquinone biosynthesis > 1,4-dihydroxy-2-naphtoate-phytyltransferase (MenA/ABC4)
Oryza sativa ssp. japonica, MapMan bin assignment (PLAZA 5.0)

Identifier: 7.14.7
Parent bin: Coenzyme metabolism > phylloquinone biosynthesis

Genes assigned to this bin (1):
- LOC4331897 (2-carboxy-1,4-naphthoquinone phytyltransferase, chloroplastic)
